Glutathione biosynthesis in Sphingomonas dokdonensis

Class: Sulfur metabolism. Proteins placed by automatic annotation (unreviewed entries).

Sub-pathway: glutathione from L-cysteine and L-glutamate
Step 2 of 2: glutathione synthase (EC 6.3.2.3). Genes: gshB (SPDO_05960, A0A245ZVF0)
  gamma-L-glutamyl-L-cysteine + glycine + ATP = glutathione + ADP + phosphate + H(+) [RHEA:13557]
